Protoporphyrin-IX biosynthesis in Qipengyuania pelagi

Class: Porphyrin-containing compound metabolism. Proteins placed by automatic annotation (unreviewed entries).

Sub-pathway: 5-aminolevulinate from glycine
Step 1 of 1: 5-aminolevulinate synthase (EC 2.3.1.37). Genes: hemA (GRI47_02745, A0A844Y513)
  succinyl-CoA + glycine + H(+) = 5-aminolevulinate + CO2 + CoA [RHEA:12921]

Sub-pathway: coproporphyrinogen-III from 5-aminolevulinate
Step 1 of 4: porphobilinogen synthase (EC 4.2.1.24). Genes: hemB (GRI47_12125, A0A844YBE7)
  2 5-aminolevulinate = porphobilinogen + 2 H2O + H(+) [RHEA:24064]
Step 2 of 4: hydroxymethylbilane synthase (EC 2.5.1.61). Genes: hemC (GRI47_02040, A0A844Y4M9)
  4 porphobilinogen + H2O = hydroxymethylbilane + 4 NH4(+) [RHEA:13185]
Step 4 of 4: uroporphyrinogen decarboxylase (EC 4.1.1.37). Genes: hemE (GRI47_12260, A0A844Y8Y9)
  uroporphyrinogen III + 4 H(+) = coproporphyrinogen III + 4 CO2 [RHEA:19865]

Sub-pathway: protoporphyrin-IX from protoporphyrinogen-IX
Step 1 of 1. Genes: GRI47_12255 (A0A844YC05)
  protoporphyrinogen IX + 3 A = protoporphyrin IX + 3 AH2 [RHEA:62000]
